Organism: Magnusiomyces paraingens. Proteins placed by automatic annotation (unreviewed entries).

Sub-pathway: (R)-mevalonate from acetyl-CoA
Step 3 of 3: hydroxymethylglutaryl-CoA reductase (NADPH) (EC 1.1.1.34). Genes: SAPINGB_P004409 (A0A5E8BWK3)
  (R)-mevalonate + 2 NADP(+) + CoA = (3S)-3-hydroxy-3-methylglutaryl-CoA + 2 NADPH + 2 H(+) [RHEA:15989]

Pathway: (R)-mevalonate biosynthesis (metabolic intermediate biosynthesis) in Magnusiomyces paraingens.
